UDP-alpha-D-xylose biosynthesis in Chitinophaga niastensis

Class: Nucleotide-sugar biosynthesis. Proteins placed by automatic annotation (unreviewed entries).

Other members. Genes: CLV51_102112 (A0A2P8HM40)
